Organism: Christiangramia salexigens. Proteins placed by automatic annotation (unreviewed entries).

Sub-pathway: 2-hydroxy-3-oxobutyl phosphate from D-ribulose 5-phosphate
Step 1 of 1: 3,4-dihydroxy-2-butanone-4-phosphate synthase (EC 4.1.99.12). Genes: ribB (LPB144_01445, A0A1L3J215)
  D-ribulose 5-phosphate = (2S)-2-hydroxy-3-oxobutyl phosphate + formate + H(+) [RHEA:18457]

Sub-pathway: 5-amino-6-(D-ribitylamino)uracil from GTP
Step 2 of 4: diaminohydroxyphosphoribosylaminopyrimidine deaminase (EC 3.5.4.26); 5-amino-6-(5-phosphoribosylamino)uracil reductase (EC 1.1.1.193). Genes: LPB144_00510 (A0A1L3J1H3)
  2,5-diamino-6-hydroxy-4-(5-phosphoribosylamino)-pyrimidine + H2O + H(+) = 5-amino-6-(5-phospho-D-ribosylamino)uracil + NH4(+) [RHEA:21868]
  5-amino-6-(5-phospho-D-ribitylamino)uracil + NADP(+) = 5-amino-6-(5-phospho-D-ribosylamino)uracil + NADPH + H(+) [RHEA:17845]

Sub-pathway: riboflavin from 2-hydroxy-3-oxobutyl phosphate and 5-amino-6-(D-ribitylamino)uracil
Step 1 of 2: 6,7-dimethyl-8-ribityllumazine synthase (EC 2.5.1.78). Genes: ribH (LPB144_01155, A0A1L3J1V0)
  (2S)-2-hydroxy-3-oxobutyl phosphate + 5-amino-6-(D-ribitylamino)uracil = 6,7-dimethyl-8-(1-D-ribityl)lumazine + phosphate + 2 H2O + H(+) [RHEA:26152]

Pathway: riboflavin biosynthesis (cofactor biosynthesis) in Christiangramia salexigens.
